A KEGG organism pathway
Organism: Cordyceps militaris (Eukaryotes > Fungi > Ascomycetes > Sordariomycetes)
The steps and any description are KEGG's general ones. This genome's genes are matched to them by orthology.

Reaction sequence 1:
Step 1: Acetyl-CoA <=> Acetoacetyl-CoA. 2 Acetyl-CoA <=> CoA + Acetoacetyl-CoA (R00238, EC 2.3.1.9). Catalysed by acetyl-CoA C-acetyltransferase: CCM_05367, CCM_07659.
Step 2: Acetoacetyl-CoA + Acetyl-CoA => (S)-3-Hydroxy-3-methylglutaryl-CoA. (S)-3-Hydroxy-3-methylglutaryl-CoA + CoA <=> Acetyl-CoA + H2O + Acetoacetyl-CoA (R01978, EC 2.3.3.10). Catalysed by hydroxymethylglutaryl-CoA synthase: CCM_00310.
Step 3: (S)-3-Hydroxy-3-methylglutaryl-CoA => (R)-Mevalonate. (R)-Mevalonate + CoA + 2 NADP+ <=> (S)-3-Hydroxy-3-methylglutaryl-CoA + 2 NADPH + 2 H+ (R02082, EC 1.1.1.34). Catalysed by hydroxymethylglutaryl-CoA reductase (NADPH): CCM_04994.
Step 4: (R)-Mevalonate => (R)-5-Phosphomevalonate. ATP + (R)-Mevalonate <=> ADP + (R)-5-Phosphomevalonate (R02245, EC 2.7.1.36). Catalysed by mevalonate kinase: CCM_07937.
Step 5: (R)-5-Phosphomevalonate => (R)-5-Diphosphomevalonate. ATP + (R)-5-Phosphomevalonate <=> ADP + (R)-5-Diphosphomevalonate (R03245, EC 2.7.4.2). Catalysed by phosphomevalonate kinase: CCM_05380.
Step 6: (R)-5-Diphosphomevalonate => Isopentenyl diphosphate. ATP + (R)-5-Diphosphomevalonate <=> ADP + Orthophosphate + Isopentenyl diphosphate + CO2 (R01121, EC 4.1.1.33). Catalysed by diphosphomevalonate decarboxylase: CCM_08582.
Step 7: Isopentenyl diphosphate <=> Dimethylallyl diphosphate (R01123, EC 5.3.3.2). Catalysed by isopentenyl-diphosphate Delta-isomerase: CCM_04017.

Reaction sequence 2:
Step 1: Dimethylallyl diphosphate + Isopentenyl diphosphate => Geranyl diphosphate. Dimethylallyl diphosphate + Isopentenyl diphosphate <=> Diphosphate + Geranyl diphosphate (R01658, EC 2.5.1.1). Catalysed by farnesyl diphosphate synthase: CCM_03203; geranylgeranyl diphosphate synthase, type III: CCM_03697.
Step 2: Geranyl diphosphate + Isopentenyl diphosphate => trans,trans-Farnesyl diphosphate. Geranyl diphosphate + Isopentenyl diphosphate <=> Diphosphate + trans,trans-Farnesyl diphosphate (R02003, EC 2.5.1.10). Catalysed by farnesyl diphosphate synthase: CCM_03203; geranylgeranyl diphosphate synthase, type III: CCM_03697.
Step 3: trans,trans-Farnesyl diphosphate + Isopentenyl diphosphate => Geranylgeranyl diphosphate. trans,trans-Farnesyl diphosphate + Isopentenyl diphosphate <=> Diphosphate + Geranylgeranyl diphosphate (R02061, EC 2.5.1.29). Catalysed by geranylgeranyl diphosphate synthase, type III: CCM_03697.

Further reactions:
  Isopentenyl phosphate => Isopentenyl diphosphate. ATP + Isopentenyl phosphate <=> ADP + Isopentenyl diphosphate (R10093, EC 2.7.4.26). Catalysed by isopentenyl phosphate kinase: CCM_06064.
  trans,trans-Farnesyl diphosphate => ditrans,polycis-Polyprenyl diphosphate. trans,trans-Farnesyl diphosphate + n Isopentenyl diphosphate <=> ditrans,polycis-Polyprenyl diphosphate + n Diphosphate (R05556, EC 2.5.1.87). Catalysed by ditrans,polycis-polyprenyl diphosphate synthase: CCM_01483, CCM_04777; dehydrodolichyl diphosphate syntase complex subunit NUS1: CCM_06941.
  trans,trans-Farnesyl diphosphate => all-trans-Hexaprenyl diphosphate. trans,trans-Farnesyl diphosphate + 3 Isopentenyl diphosphate <=> all-trans-Hexaprenyl diphosphate + 3 Diphosphate (R09245, EC 2.5.1.83). Catalysed by hexaprenyl diphosphate synthase: CCM_00496.
  trans,trans-Farnesyl diphosphate => S-Farnesyl protein. trans,trans-Farnesyl diphosphate + Protein-cysteine <=> S-Farnesyl protein + Diphosphate (R09844, EC 2.5.1.58). Catalysed by protein farnesyltransferase subunit beta: CCM_05066; protein farnesyltransferase/geranylgeranyltransferase type-1 subunit alpha: CCM_07935.
  S-Farnesyl protein => Protein C-terminal S-farnesyl-L-cysteine. S-Farnesyl protein + H2O <=> Protein C-terminal S-farnesyl-L-cysteine + Peptide (R09845, EC 3.4.24.84). Catalysed by STE24 endopeptidase: CCM_02175, CCM_07901; intramembrane prenyl-peptidase: CCM_05829.
  Protein C-terminal S-farnesyl-L-cysteine => Protein C-terminal S-farnesyl-L-cysteine methyl ester. S-Adenosyl-L-methionine + Protein C-terminal S-farnesyl-L-cysteine <=> S-Adenosyl-L-homocysteine + Protein C-terminal S-farnesyl-L-cysteine methyl ester (R04496, EC 2.1.1.100). Catalysed by protein-S-isoprenylcysteine O-methyltransferase: CCM_05030.
  Geranylgeranyl diphosphate => all-trans-Hexaprenyl diphosphate. Geranylgeranyl diphosphate + 2 Isopentenyl diphosphate <=> all-trans-Hexaprenyl diphosphate + 2 Diphosphate (R09246, EC 2.5.1.82). Catalysed by hexaprenyl diphosphate synthase: CCM_00496.

Name of this pathway: Terpenoid backbone biosynthesis - Cordyceps militaris
KEGG pathway cmt00900
Class: Metabolism > Metabolism of terpenoids and polyketides

Modules complete in this genome:
  C10-C20 isoprenoid biosynthesis, non-plant eukaryotes (M00367)
  C5 isoprenoid biosynthesis, mevalonate pathway (M00095)
